Lipoprotein biosynthesis (signal peptide cleavage) in Pandoraea pneumonica

Class: Protein modification. Proteins placed by automatic annotation (unreviewed entries).

Other members. Genes: lspA (PPN31114_03313, A0A5E4WJY3)
